extended VTC2 cycle

Organism: Coccomyxa subellipsoidea C-169
Source: CsubellipsoideaCyc 1.0 (computationally predicted pathway/genome database)

Reaction steps:
1. GDP-β-L-galactose + α-D-glucopyranose 1-phosphate => β-L-galactose 1-phosphate + GDP-α-D-glucose (EC 2.7.7.69; RXN4FS-13)
   enzyme: GDP-L-galactose:glucose-1-phosphate guanylyltransferase, encoded by 13851; evidence: computational
   follows step 3
2. GDP-α-D-glucose => GDP-α-D-mannose (EC 5.1.3; RXN4FS-14)
   no enzyme is linked to this step in the database
3. GDP-α-D-mannose => GDP-β-L-galactose (EC 5.1.3.18; RXN-1882)
   enzyme: GDP-D-mannose 3'',5''-epimerase, encoded by 52441; evidence: computational

Genes (2): 13851, 52441

Identifier: PWY4FS-13
Pathway class: Sugar Degradation
Linked pathways: β-L-galactose 1-phosphate -> L-ascorbate biosynthesis I (L-galactose pathway)
Evidence: computational

Summary:
Supporting evidence for this pathway in Coccomyxa subellipsoidea C-169: Enzyme(s) that catalyzes one or more of the key reactions in this pathway were predicted in Coccomyxa subellipsoidea C-169. 

Summary from MetaCyc:

Ascorbate (vitamin C) is an important antioxidant and an enzyme cofactor. Higher plants and higher animals (but not humans) can synthesize ascorbate. Plants provide the major dietary vitamin C source for humans. The plant ascorbate biosynthesis pathways have only been recently proposed. They differ from what was found in mammals. 

About the different routes of ascorbate biosynthesis in plants:

The existence of alternative ascorbate biosynthesis routes in plants and the contribution of each route to ascorbate biosynthesis in vivo have been under debate. Wheeler et al originally proposed a so called linear L-galactose pathway (see L-ascorbate biosynthesis I (L-galactose pathway)) that requires the enzymes PMI (phosphomannose isomerase), PMM (phosphomannomutase) and VTC1 (GDP-D-mannose pyrophosphorylase) among the others [PMID 9620799]. The failure to detect PMI activity in many plants in the past has prompted the search for alternative routes and the subsequent proposal of the L-gulose pathway (see L-ascorbate biosynthesis II (plants, L-gulose pathway)) [PMID 12954627]. However, the recent detection of PMI activity in Arabidopsis, the lower ascorbate contents observed in a PMI silenced line of tobacco, the higher ascorbate contents obtained in a PMI over-expressing line, and the lower ascorbate levels in the Arabidopsis VTC1 mutants all argue in favor of the linear L-galactose pathway (reviewed in [PMID 18824398]).

Another controversy concerns the enzymes VTC2/VTC5 (named for Vitamin C defficiency). Two activities of VTC2 have been reported, GDP-L-galactose phosphorylase and GDP-L-galactose: hexose-1-P guanylyltransferase. One study suggested that the major activity of VTC2 is the guanylyltransferase activity [PMID 17485667], whereas another study suggested that phosphorylase is the major activity of VTC2 [PMID 17462988]. The guanylyltransferase activity is critical for the so called VTC2 cycle and extended VTC2 cycle, both of which lead to the formation of L-galactose-1-P, an intermediate in the L-galactose pathway. Arabidopsis double mutants of VTC2/VTC5 are seedling lethal, which can be rescued by supplementation with L-galactose [PMID 17877701]. It demonstrates that the L-galactose pathway is a critical source of ascorbate, at least in Arabidopsis. 

The extended VTC2 cycle includes an additional (unidentified) enzyme in comparison with the VTC2 cycle. The putative GDP-D-mannose 2"-epimerase catalyzes the reversible conversion of GDP-D-glucose to GDP-D-mannose. GDP-D-glucose, that can be formed by VTC2, strongly inhibits GDP-D-mannose 3",5"-epimerase, another enzyme in the VTC2 cycle. Thus, the conversion of the "toxic" GDP-D-glucose by the extended VTC2 cycle makes the extended pathway more favorable than the original VTC2 cycle (reviewed in [PMID 17950389]). In addition, the extended VTC2 cycle can make direct use of D-glucose-1-P which is derived from photosynthesis. 

The intermediate GDP-sugars in ascorbate biosynthesis are also substrates for cell wall polysaccharides biosynthesis and protein glycosylation.
